Pathway: Amino sugar and nucleotide sugar metabolism - Candidatus Schneideria nysicola
KEGG pathway sny00520
Organism: Candidatus Schneideria nysicola (Prokaryotes > Bacteria > Enterobacteria > Schneideria)
Genes are placed on KEGG's reference pathway by orthology. The organism may not use every step.
Class: Metabolism > Glycan biosynthesis and metabolism

## UDP-MurNAc biosynthesis, Fru-6P => UDP-MurNAc (module M00995, complete in this genome)
Step 1: D-Fructose 6-phosphate => D-Glucosamine 6-phosphate. L-Glutamine + D-Fructose 6-phosphate <=> L-Glutamate + D-Glucosamine 6-phosphate (R00768, EC 2.6.1.16). Catalysed by glutamine---fructose-6-phosphate transaminase (isomerizing): glmS (KEC38_01455).
Step 2: D-Glucosamine 6-phosphate <=> alpha-D-Glucosamine 1-phosphate. alpha-D-Glucosamine 1-phosphate <=> D-Glucosamine 6-phosphate (R02060, EC 5.4.2.10). Catalysed by phosphoglucosamine mutase: glmM (KEC38_02315).
Step 3: alpha-D-Glucosamine 1-phosphate => N-Acetyl-alpha-D-glucosamine 1-phosphate. Acetyl-CoA + alpha-D-Glucosamine 1-phosphate <=> CoA + N-Acetyl-alpha-D-glucosamine 1-phosphate (R05332, EC 2.3.1.157). Catalysed by bifunctional UDP-N-acetylglucosamine pyrophosphorylase / glucosamine-1-phosphate N-acetyltransferase: glmU (KEC38_01450).
Step 4: N-Acetyl-alpha-D-glucosamine 1-phosphate => UDP-N-acetyl-alpha-D-glucosamine. UTP + N-Acetyl-alpha-D-glucosamine 1-phosphate <=> Diphosphate + UDP-N-acetyl-alpha-D-glucosamine (R00416, EC 2.7.7.23). Catalysed by bifunctional UDP-N-acetylglucosamine pyrophosphorylase / glucosamine-1-phosphate N-acetyltransferase: glmU.
Step 5: UDP-N-acetyl-alpha-D-glucosamine => UDP-N-acetyl-3-(1-carboxyvinyl)-D-glucosamine. Phosphoenolpyruvate + UDP-N-acetyl-alpha-D-glucosamine <=> UDP-N-acetyl-3-(1-carboxyvinyl)-D-glucosamine + Orthophosphate (R00660, EC 2.5.1.7). Catalysed by UDP-N-acetylglucosamine 1-carboxyvinyltransferase: murA (KEC38_02215).
Step 6: UDP-N-acetyl-3-(1-carboxyvinyl)-D-glucosamine => UDP-N-acetylmuramate. UDP-N-acetylmuramate + NAD+ <=> UDP-N-acetyl-3-(1-carboxyvinyl)-D-glucosamine + NADH + H+ (R03191, EC 1.3.1.98). Catalysed by UDP-N-acetylmuramate dehydrogenase: murB (KEC38_02630). Alternatively: UDP-N-acetylmuramate + NADP+ <=> UDP-N-acetyl-3-(1-carboxyvinyl)-D-glucosamine + NADPH + H+ (R03192, EC 1.3.1.98). Catalysed by UDP-N-acetylmuramate dehydrogenase: murB.

## Further reactions
  N-Acetyl-D-glucosamine => N-Acetyl-D-glucosamine 6-phosphate. Protein N(pi)-phospho-L-histidine + N-Acetyl-D-glucosamine <=> Protein histidine + N-Acetyl-D-glucosamine 6-phosphate (R05199, EC 2.7.1.193). Catalysed by sugar PTS system EIIA component: crr (KEC38_02845).
  N-Acetylmuramate => N-Acetylmuramic acid 6-phosphate. N-Acetylmuramate + Protein N(pi)-phospho-L-histidine <=> N-Acetylmuramic acid 6-phosphate + Protein histidine (R08559, EC 2.7.1.192). Catalysed by sugar PTS system EIIA component: crr.
  alpha-D-Glucose 6-phosphate <=> beta-D-Fructose 6-phosphate (R02740, EC 5.3.1.9). Catalysed by glucose-6-phosphate isomerase: pgi (KEC38_01090).
  alpha-D-Glucose 6-phosphate <=> D-Fructose 6-phosphate (R13199, EC 5.3.1.9). Catalysed by glucose-6-phosphate isomerase: pgi.
  D-Glucose => alpha-D-Glucose 6-phosphate. Protein N(pi)-phospho-L-histidine + D-Glucose <=> Protein histidine + alpha-D-Glucose 6-phosphate (R02738, EC 2.7.1.199). Catalysed by sugar PTS system EIIA component: crr; glucose PTS system EIICB or EIICBA component: ptsG (KEC38_02020).

## Modules complete in this genome
  UDP-GlcNAc biosynthesis, prokaryotes, Fru-6P => UDP-GlcNAc (M00909)
  UDP-MurNAc biosynthesis, Fru-6P => UDP-MurNAc (M00995)
